A KEGG organism pathway
Organism: Cottoperca gobio (Eukaryotes > Animals > Fishes > other Teleostei)
The steps and any description are KEGG's general ones. This genome's genes are matched to them by orthology.

## Reactions
L-Cysteine => 3-Sulfino-L-alanine. L-Cysteine + Oxygen <=> 3-Sulfino-L-alanine (R00893, EC 1.13.11.20). Catalysed by cysteine dioxygenase: cdo1 (115014013).
L-Cysteate => Taurine. L-Cysteate <=> Taurine + CO2 (R01682, EC 4.1.1.15, 4.1.1.29). Catalysed by glutamate decarboxylase: gad2 (115025448), gad1 (115026211), 115022477, gad3 (115022692); sulfinoalanine decarboxylase / aspartate 1-decarboxylase: csad (115011416).
Taurine => 5-L-Glutamyl-taurine. (5-L-Glutamyl)-peptide + Taurine <=> Peptide + 5-L-Glutamyl-taurine (R01687, EC 2.3.2.2). Catalysed by gamma-glutamyltranspeptidase / glutathione hydrolase: 115007099, 115008574, ggt7 (115011267); gamma-glutamyltranspeptidase / glutathione hydrolase / leukotriene-C4 hydrolase: ggt5a (115013022), ggt1a (115013024), ggt1b (115016861), ggt5b (115017215).
Taurine => Taurocholate. Choloyl-CoA + Taurine <=> CoA + Taurocholate (R03720, EC 2.3.1.65). Catalysed by bile acid-CoA:amino acid N-acyltransferase: 115008157.
3-Sulfino-L-alanine => Hypotaurine. 3-Sulfino-L-alanine <=> Hypotaurine + CO2 (R02466, EC 4.1.1.15, 4.1.1.29). Catalysed by glutamate decarboxylase: gad2, gad1, 115022477, gad3; sulfinoalanine decarboxylase / aspartate 1-decarboxylase: csad.
Hypotaurine => Taurine. Hypotaurine + NADPH + H+ + Oxygen <=> Taurine + NADP+ + H2O (R12959, EC 1.8.1.-). Catalysed by dimethylaniline monooxygenase (N-oxide forming) / hypotaurine monooxygenase: 115006680, 115007038, 115007068.
Cysteamine => Hypotaurine. Cysteamine + Oxygen <=> Hypotaurine (R02467, EC 1.13.11.19). Catalysed by cysteamine dioxygenase: adoa (115025114), 115004579, 115005543.

## Compounds on the reference map, across all species
Pyruvate; Acetyl-CoA; L-Glutamate; 2-Oxoglutarate; Acetate; L-Alanine; Acetaldehyde; Sulfite; L-Cysteine; Acetyl phosphate; Taurine; L-Cysteate; Hypotaurine; Sulfoacetaldehyde; 3-Sulfino-L-alanine; Cysteamine; Taurocyamine; N-Phosphotaurocyamine; Taurocholate; 2-Hydroxyethanesulfonate; 5-L-Glutamyl-taurine; Aminoacetaldehyde; Sulfoacetate; Sulfoacetyl-CoA

The pathway described above: Taurine and hypotaurine metabolism - Cottoperca gobio
KEGG pathway cgob00430
Class: Metabolism > Metabolism of other amino acids

## Related pathways
Cysteine and methionine metabolism; Glutathione metabolism; Pyruvate metabolism; Sulfur metabolism
